Gut microbiome atlas model msp_0590: Transport
Organism: unclassified Parabacteroides (metagenomic species pangenome msp_0590)
155 reactions.
The model file names no subsystems; reactions are grouped by the subsystem or pathway that their identifiers have in BiGG, VMH, KEGG or MetaCyc, so a group may be only a fragment of its pathway.

- 2 Cytochrome c2+ [cytosol] + 2 H+ [extracellular] + H2O2 [extracellular] → 2 Cytochrome c3+ [cytosol] + 2 H2O [extracellular]. cytochrome-c peroxidase (EC 1.11.1.5), no gene assigned.
- Cl- [boundary] ⇌ Cl- [cytosol]. t_Cl, no gene assigned.
- Sulfate [boundary] ⇌ Sulfate [cytosol]. t_Sulfate, no gene assigned.
- Cu2+ [boundary] ⇌ Cu2+ [cytosol]. t_Cu2+, no gene assigned.
- Mg [boundary] ⇌ Mg [cytosol]. t_Mg, no gene assigned.
- Ca2+ [boundary] ⇌ Ca2+ [cytosol]. t_Ca2+, no gene assigned.
- NH3 [boundary] ⇌ NH3 [cytosol]. t_NH3, no gene assigned.
- H2O [boundary] ⇌ H2O [cytosol]. t_H2O, no gene assigned.
- Biomass [boundary] ⇌ Biomass [cytosol]. t_Biomass, no gene assigned.
- D-Lactate [boundary] ⇌ D-Lactate [cytosol]. t_D-Lactate, no gene assigned.
- Ethanol [boundary] ⇌ Ethanol [cytosol]. t_Ethanol, no gene assigned.
- Formate [boundary] ⇌ Formate [cytosol]. t_Formate, no gene assigned.
- H2 [boundary] ⇌ H2 [cytosol]. t_H2, no gene assigned.
- Nitrite [boundary] ⇌ Nitrite [cytosol]. t_Nitrite, no gene assigned.
- Phosphate [boundary] ⇌ Phosphate [cytosol]. t_Phosphate, no gene assigned.
- Propionate [boundary] ⇌ Propionate [cytosol]. t_Propionate, no gene assigned.
- O2 [boundary] ⇌ O2 [cytosol]. t_O2, no gene assigned.
- D-Glucose [boundary] ⇌ D-Glucose [cytosol]. t_D-Glucose, no gene assigned.
- CO2 [boundary] ⇌ CO2 [cytosol]. t_CO2, no gene assigned.
- Acetate [boundary] ⇌ Acetate [cytosol]. t_Acetate, no gene assigned.
- Succinate [boundary] ⇌ Succinate [cytosol]. t_Succinate, no gene assigned.
- H2S [boundary] ⇌ H2S [cytosol]. t_H2S, no gene assigned.
- Fe2+ [boundary] ⇌ Fe2+ [cytosol]. t_Fe2, no gene assigned.
- fe3 [boundary] ⇌ fe3 [cytosol]. t_fe3, no gene assigned.
- Acetaldehyde [boundary] ⇌ Acetaldehyde [cytosol]. t_Acetaldehyde, no gene assigned.
- Adenosine [boundary] ⇌ Adenosine [cytosol]. t_Adenosine, no gene assigned.
- AMP [boundary] ⇌ AMP [cytosol]. t_AMP, no gene assigned.
- Amylotriose [boundary] ⇌ Amylotriose [cytosol]. t_Amylotriose, no gene assigned.
- BIOT [boundary] ⇌ BIOT [cytosol]. t_BIOT, no gene assigned.
- Choline [boundary] ⇌ Choline [cytosol]. t_Choline, no gene assigned.
- Cytidine [boundary] ⇌ Cytidine [cytosol]. t_Cytidine, no gene assigned.
- Cytosine [boundary] ⇌ Cytosine [cytosol]. t_Cytosine, no gene assigned.
- D-Alanine [boundary] ⇌ D-Alanine [cytosol]. t_DAlanine, no gene assigned.
- Deoxyadenosine [boundary] ⇌ Deoxyadenosine [cytosol]. t_Deoxyadenosine, no gene assigned.
- Deoxycytidine [boundary] ⇌ Deoxycytidine [cytosol]. t_Deoxycytidine, no gene assigned.
- Deoxyguanosine [boundary] ⇌ Deoxyguanosine [cytosol]. t_Deoxyguanosine, no gene assigned.
- Deoxyinosine [boundary] ⇌ Deoxyinosine [cytosol]. t_Deoxyinosine, no gene assigned.
- Deoxyuridine [boundary] ⇌ Deoxyuridine [cytosol]. t_Deoxyuridine, no gene assigned.
- D-Ribose [boundary] ⇌ D-Ribose [cytosol]. t_DRibose, no gene assigned.
- D-Serine [boundary] ⇌ D-Serine [cytosol]. t_DSerine, no gene assigned.
- GLUM [boundary] ⇌ GLUM [cytosol]. t_GLUM, no gene assigned.
- Glycerol [boundary] ⇌ Glycerol [cytosol]. t_Glycerol, no gene assigned.
- GSH [boundary] ⇌ GSH [cytosol]. t_GSH, no gene assigned.
- Guanine [boundary] ⇌ Guanine [cytosol]. t_Guanine, no gene assigned.
- H2S2O3 [boundary] ⇌ H2S2O3 [cytosol]. t_H2S2O3, no gene assigned.
- Heme [boundary] ⇌ Heme [cytosol]. t_Heme, no gene assigned.
- Homocysteine [boundary] ⇌ Homocysteine [cytosol]. t_Homocysteine, no gene assigned.
- HYXN [boundary] ⇌ HYXN [cytosol]. t_HYXN, no gene assigned.
- Inosine [boundary] ⇌ Inosine [cytosol]. t_Inosine, no gene assigned.
- LACT [boundary] ⇌ LACT [cytosol]. t_LACT, no gene assigned.
- L-Alanine [boundary] ⇌ L-Alanine [cytosol]. t_LAlanine, no gene assigned.
- L-Arabinose [boundary] ⇌ L-Arabinose [cytosol]. t_LArabinose, no gene assigned.
- L-Arginine [boundary] ⇌ L-Arginine [cytosol]. t_LArginine, no gene assigned.
- L-Asparagine [boundary] ⇌ L-Asparagine [cytosol]. t_LAsparagine, no gene assigned.
- L-Aspartate [boundary] ⇌ L-Aspartate [cytosol]. t_LAspartate, no gene assigned.
- L-Cysteine [boundary] ⇌ L-Cysteine [cytosol]. t_LCysteine, no gene assigned.
- L-Glutamate [boundary] ⇌ L-Glutamate [cytosol]. t_LGlutamate, no gene assigned.
- L-Glutamine [boundary] ⇌ L-Glutamine [cytosol]. t_LGlutamine, no gene assigned.
- L-Histidine [boundary] ⇌ L-Histidine [cytosol]. t_LHistidine, no gene assigned.
- L-Inositol [boundary] ⇌ L-Inositol [cytosol]. t_LInositol, no gene assigned.
- L-Isoleucine [boundary] ⇌ L-Isoleucine [cytosol]. t_LIsoleucine, no gene assigned.
- L-Leucine [boundary] ⇌ L-Leucine [cytosol]. t_LLeucine, no gene assigned.
- L-Lysine [boundary] ⇌ L-Lysine [cytosol]. t_LLysine, no gene assigned.
- L-Methionine [boundary] ⇌ L-Methionine [cytosol]. t_LMethionine, no gene assigned.
- L-Phenylalanine [boundary] ⇌ L-Phenylalanine [cytosol]. t_LPhenylalanine, no gene assigned.
- L-Threonine [boundary] ⇌ L-Threonine [cytosol]. t_LThreonine, no gene assigned.
- L-Tryptophan [boundary] ⇌ L-Tryptophan [cytosol]. t_LTryptophan, no gene assigned.
- L-Tyrosine [boundary] ⇌ L-Tyrosine [cytosol]. t_LTyrosine, no gene assigned.
- L-Valine [boundary] ⇌ L-Valine [cytosol]. t_LValine, no gene assigned.
- Maltose [boundary] ⇌ Maltose [cytosol]. t_Maltose, no gene assigned.
- Niacin [boundary] ⇌ Niacin [cytosol]. t_Niacin, no gene assigned.
- Ornithine [boundary] ⇌ Ornithine [cytosol]. t_Ornithine, no gene assigned.
- PPi [boundary] ⇌ PPi [cytosol]. t_PPi, no gene assigned.
- XAN [boundary] ⇌ XAN [cytosol]. t_XAN, no gene assigned.
- 5'-Deoxyadenosine [boundary] ⇌ 5'-Deoxyadenosine [cytosol]. t_5Deoxyadenosine, no gene assigned.
- Acetoacetate [boundary] ⇌ Acetoacetate [cytosol]. t_Acetoacetate, no gene assigned.
- Calomide [boundary] ⇌ Calomide [cytosol]. t_Calomide, no gene assigned.
- Cbl [boundary] ⇌ Cbl [cytosol]. t_Cbl, no gene assigned.
- Citrate [boundary] ⇌ Citrate [cytosol]. t_Citrate, no gene assigned.
- Cys-Gly [boundary] ⇌ Cys-Gly [cytosol]. t_CysGly, no gene assigned.
- Glycine [boundary] ⇌ Glycine [cytosol]. t_Glycine, no gene assigned.
- Glycolaldehyde [boundary] ⇌ Glycolaldehyde [cytosol]. t_Glycolaldehyde, no gene assigned.
- L-Proline [boundary] ⇌ L-Proline [cytosol]. t_LProline, no gene assigned.
- Maltohexaose [boundary] ⇌ Maltohexaose [cytosol]. t_Maltohexaose, no gene assigned.
- Methanol [boundary] ⇌ Methanol [cytosol]. t_Methanol, no gene assigned.
- N-Acetyl-D-glucosamine [boundary] ⇌ N-Acetyl-D-glucosamine [cytosol]. t_NAcetylDglucosamine, no gene assigned.
- Putrescine [boundary] ⇌ Putrescine [cytosol]. t_Putrescine, no gene assigned.
- Pyridoxal [boundary] ⇌ Pyridoxal [cytosol]. t_Pyridoxal, no gene assigned.
- Riboflavin [boundary] ⇌ Riboflavin [cytosol]. t_Riboflavin, no gene assigned.
- Sorbitol [boundary] ⇌ Sorbitol [cytosol]. t_Sorbitol, no gene assigned.
- Spermidine [boundary] ⇌ Spermidine [cytosol]. t_Spermidine, no gene assigned.
- Sucrose [boundary] ⇌ Sucrose [cytosol]. t_Sucrose, no gene assigned.
- Taurine [boundary] ⇌ Taurine [cytosol]. t_Taurine, no gene assigned.
- Thiamin [boundary] ⇌ Thiamin [cytosol]. t_Thiamin, no gene assigned.
- Thyminose [boundary] ⇌ Thyminose [cytosol]. t_Thyminose, no gene assigned.
- Uracil [boundary] ⇌ Uracil [cytosol]. t_Uracil, no gene assigned.
- Uridine [boundary] ⇌ Uridine [cytosol]. t_Uridine, no gene assigned.
- Mn2+ [boundary] ⇌ Mn2+ [cytosol]. t_Mn2+, no gene assigned.
- Formaldehyde [boundary] ⇌ Formaldehyde [cytosol]. t_Formaldehyde, no gene assigned.
- Fumarate [boundary] ⇌ Fumarate [cytosol]. t_Fumarate, no gene assigned.
- Oxidized glutathione [boundary] ⇌ Oxidized glutathione [cytosol]. t_Oxidized glutathione, no gene assigned.
- Adenine [boundary] ⇌ Adenine [cytosol]. t_Adenine, no gene assigned.
- Nicotinamide [boundary] ⇌ Nicotinamide [cytosol]. t_Nicotinamide, no gene assigned.
- 4-Hydroxybenzoate [boundary] ⇌ 4-Hydroxybenzoate [cytosol]. t_4-Hydroxybenzoate, no gene assigned.
- Co2+ [boundary] ⇌ Co2+ [cytosol]. t_Co2+, no gene assigned.
- D-Glutamate [boundary] ⇌ D-Glutamate [cytosol]. t_D-Glutamate, no gene assigned.
- Chorismate [boundary] ⇌ Chorismate [cytosol]. t_Chorismate, no gene assigned.
- Folate [boundary] ⇌ Folate [cytosol]. t_Folate, no gene assigned.
- N-Acetyl-D-mannosamine [boundary] ⇌ N-Acetyl-D-mannosamine [cytosol]. t_N-Acetyl-D-mannosamine, no gene assigned.
- Siroheme [boundary] ⇌ Siroheme [cytosol]. t_Siroheme, no gene assigned.
- Menaquinone 7 [boundary] ⇌ Menaquinone 7 [cytosol]. t_Menaquinone 7, no gene assigned.
- NADH [cytosol] + 5 H+ [cytosol] + Menaquinone 7 [cytosol] → NAD [cytosol] + mql7 [cytosol] + 4 H+ [extracellularC]. NADH dehydrogenase (menaquinone-7 & 4 protons) (EC 1.6.5.3), no gene assigned.
- 3 mql7 [cytosol] + 2 H+ [extracellular] + Nitrite [extracellular] → 3 Menaquinone 7 [cytosol] + NH3 [extracellular] + 2 H2O [extracellular]. Nitrite Reductase (EC 1.7.2.2), no gene assigned.
- NADH [cytosol] + 3 H+ [cytosol] + Menaquinone 7 [cytosol] → NAD [cytosol] + mql7 [cytosol] + 2 H+ [extracellularC]. NADH dehydrogenase (Menaquinone 7 & 2 protons), no gene assigned.
- 2-Demethylmenaquinone 8 [boundary] ⇌ 2-Demethylmenaquinone 8 [cytosol]. t_2-Demethylmenaquinone 8, no gene assigned.
- NADH [cytosol] + 2-Demethylmenaquinone 8 [cytosol] + H+ [extracellularC] → NAD [cytosol] + 2-Demethylmenaquinol 8 [cytosol]. NADH dehydrogenase (demethylmenaquinone-8 & 3 protons) (periplasm) (EC 1.6.5.3), no gene assigned.
- NADH [cytosol] + 3.8 H+ [cytosol] + 2-Demethylmenaquinone 8 [cytosol] → NAD [cytosol] + 2-Demethylmenaquinol 8 [cytosol] + 2.8 H+ [extracellularC]. NADH dehydrogenase (demethylmenaquinone-8 & 2.8 protons) (EC 1.6.5.3), no gene assigned.
- Menaquinone 8 [boundary] ⇌ Menaquinone 8 [cytosol]. t_Menaquinone 8, no gene assigned.
- NADH [cytosol] + 4 H+ [cytosol] + Menaquinone 8 [cytosol] → NAD [cytosol] + Menaquinol 8 [cytosol] + 3 H+ [extracellularC]. NADH dehydrogenase (menaquinone-8 & 3 protons) (periplasm) (EC 1.6.5.3), no gene assigned.
- NADH [cytosol] + 3 H+ [cytosol] + Menaquinone 8 [cytosol] → NAD [cytosol] + Menaquinol 8 [cytosol] + 2 H+ [extracellularC]. NADH dehydrogenase (menaquinone-8 & 2 protons) (EC 1.6.5.3), no gene assigned.
- Ubiquinone-8 [boundary] ⇌ Ubiquinone-8 [cytosol]. t_Ubiquinone-8, no gene assigned.
- 2-Oxobutyrate [boundary] ⇌ 2-Oxobutyrate [cytosol]. t_2-Oxobutyrate, no gene assigned.
- 3MOP [boundary] ⇌ 3MOP [cytosol]. t_3MOP, no gene assigned.
- ABEE [boundary] ⇌ ABEE [cytosol]. t_ABEE, no gene assigned.
- Neu5Ac [boundary] ⇌ Neu5Ac [cytosol]. t_Neu5Ac, no gene assigned.
- Glycerol-3-phosphate [boundary] ⇌ Glycerol-3-phosphate [cytosol]. t_Glycerol-3-phosphate, no gene assigned.
- H+ [boundary] ⇌ H+ [cytosol]. t_H+, no gene assigned.
- indol [boundary] ⇌ indol [cytosol]. t_indol, no gene assigned.
- Nicotinamide ribonucleotide [boundary] ⇌ Nicotinamide ribonucleotide [cytosol]. t_Nicotinamide ribonucleotide, no gene assigned.
- PAN [boundary] ⇌ PAN [cytosol]. t_PAN, no gene assigned.
- Pyridoxal phosphate [boundary] ⇌ Pyridoxal phosphate [cytosol]. t_Pyridoxal phosphate, no gene assigned.
- Zn2+ [boundary] ⇌ Zn2+ [cytosol]. t_Zn2+, no gene assigned.
- 1,2-Diacyl-sn-glycerol dioctadecanoyl [boundary] ⇌ 1,2-Diacyl-sn-glycerol dioctadecanoyl [cytosol]. t_1,2-Diacyl-sn-glycerol dioctadecanoyl, no gene assigned.
- meso-2,6-Diaminopimelate [boundary] ⇌ meso-2,6-Diaminopimelate [cytosol]. t_meso-2,6-Diaminopimelate, no gene assigned.
- L-Serine [boundary] ⇌ L-Serine [cytosol]. t_L-Serine, no gene assigned.
- D-Fructose [boundary] ⇌ D-Fructose [cytosol]. t_D-Fructose, no gene assigned.
- D-Mannose [boundary] ⇌ D-Mannose [cytosol]. t_D-Mannose, no gene assigned.
- Cholesterol [boundary] ⇌ Cholesterol [cytosol]. t_Cholesterol, no gene assigned.
- beta D-Galactose [boundary] ⇌ beta D-Galactose [cytosol]. t_beta D-Galactose, no gene assigned.
- L-Fucose [boundary] ⇌ L-Fucose [cytosol]. t_L-Fucose, no gene assigned.
- Arabinan [boundary] ⇌ Arabinan [cytosol]. t_Arabinan, no gene assigned.
- Starch [boundary] ⇌ Starch [cytosol]. t_Starch, no gene assigned.
- octanoate [boundary] ⇌ octanoate [cytosol]. t_octanoate, no gene assigned.
- Melibiose [boundary] ⇌ Melibiose [cytosol]. t_Melibiose, no gene assigned.
- Amylose [boundary] ⇌ Amylose [cytosol]. t_Amylose, no gene assigned.
- Melitose [boundary] ⇌ Melitose [cytosol]. t_Raffinose_Melitose, no gene assigned.
- Isovaleric acid [boundary] ⇌ Isovaleric acid [cytosol]. t_Isovaleric_acid, no gene assigned.
- H2O2 [boundary] ⇌ H2O2 [cytosol]. t_H2O2, no gene assigned.
- NADH [cytosol] + 4 H+ [cytosol] + Ubiquinone-8 [cytosol] → NAD [cytosol] + Ubiquinol-8 [cytosol] + 3 H+ [extracellularC]. NADH dehydrogenase (ubiquinone-8 & 3 protons) (periplasm) (EC 1.6.5.3), no gene assigned.
- QH2 [cytosol] → Q [cytosol] + 2 H+ [extracellularC]. NADH:ubiquinone oxidoreductase (EC 1.6.5.3, 1.6.99.3), no gene assigned.
- NADH [cytosol] + 5 H+ [cytosol] + Ubiquinone-8 [cytosol] → NAD [cytosol] + Ubiquinol-8 [cytosol] + 4 H+ [extracellularC]. NADH dehydrogenase (ubiquinone-8 & 4 protons) (EC 1.6.5.3), no gene assigned.
- NADH [cytosol] + 4.5 H+ [cytosol] + Ubiquinone-8 [cytosol] → NAD [cytosol] + Ubiquinol-8 [cytosol] + 3.5 H+ [extracellularC]. NADH dehydrogenase (ubiquinone-8 & 3.5 protons) (EC 1.6.5.3), no gene assigned.
- Sulfite [boundary] ⇌ Sulfite [cytosol]. t_Sulfite, no gene assigned.
- 3 methymenaquinol 7 [cytosol] + 2 H+ [extracellular] + Nitrite [extracellular] → 3 methylmenaquinone 7 [cytosol] + NH3 [extracellular] + 2 H2O [extracellular]. Nitrite Reductase (EC 1.7.2.2), no gene assigned.
- NADH [cytosol] + 5 H+ [cytosol] + methylmenaquinone 7 [cytosol] → NAD [cytosol] + methymenaquinol 7 [cytosol] + 4 H+ [extracellularC]. NADH dehydrogenase (methylmenaquinone-7 & 4 protons) (EC 1.6.5.3), no gene assigned.